Type IVB secretion/DNA transfer system in Thauera MZ1T

Genome GCF_000021765.1 (Betaproteobacteria); 1 of 7 orthologous groups present.

- DotG, Type IVB secretion/DNA transfer system protein DotG/IcmE, contains pentapeptide repeats (COG1357): TMZ1T_RS01170 (WP_012584313.1, 215 aa)
Not found in this genome: DotC (COG6034), DotD (COG6035), DotE (COG6036), DotF (COG6037), DotH (COG6038), DotN (COG6039)
